Organism: Antarcticimicrobium sediminis. Proteins placed by automatic annotation (unreviewed entries).

Sub-pathway: protein N(6)-(lipoyl)lysine from octanoyl-[acyl-carrier-protein]
Step 1 of 2: lipoyl(octanoyl) transferase (EC 2.3.1.181). Genes: lipB (E1B25_03860, A0A4R5EYI9)
  octanoyl-[ACP] + L-lysyl-[protein] = N(6)-octanoyl-L-lysyl-[protein] + holo-[ACP] + H(+) [RHEA:17665]
Step 2 of 2: lipoyl synthase (EC 2.8.1.8). Genes: lipA (E1B25_09630, A0A4R5EU57)
  [[Fe-S] cluster scaffold protein carrying a second [4Fe-4S](2+) cluster] + N(6)-octanoyl-L-lysyl-[protein] + 2 oxidized [2Fe-2S]-[ferredoxin] + 2 S-adenosyl-L-methionine + 4 H(+) = [[Fe-S] cluster scaffold protein] + N(6)-[(R)-dihydrolipoyl]-L-lysyl-[protein] + 4 Fe(3+) + 2 hydrogen sulfide + 2 5'-deoxyadenosine + 2 L-methionine + 2 reduced [2Fe-2S]-[ferredoxin] [RHEA:16585]

Pathway: protein lipoylation via endogenous pathway (protein modification) in Antarcticimicrobium sediminis.
